A KEGG organism pathway
Organism: Brevundimonas goettingensis (Prokaryotes > Bacteria > Alphaproteobacteria > Brevundimonas)
Genes are placed on KEGG's reference pathway by orthology. The organism may not use every step.

## Genes
- IFJ75_06845: glycoside hydrolase family 47 protein [K01230; EC 3.2.1.113]

This pathway is Protein processing in endoplasmic reticulum - Brevundimonas goettingensis.
KEGG pathway bgoe04141
Class: Genetic Information Processing > Folding, sorting and degradation
